EMBL GEMs Asticcacaulis biprosthecum C19, a genome-scale metabolic model of Asticcacaulis biprosthecum C19: subsystems with one or two reactions
The model file names no subsystems; reactions are grouped by the subsystem or pathway that their identifiers have in BiGG, VMH, KEGG or MetaCyc, so a group may be only a fragment of its pathway.

1. 3-oxoadipyl-CoA thiolase, EC 2.3.1.174
   Coenzyme A + 3-Oxoadipyl-CoA => Acetyl-CoA + Succinyl-CoA  (cytosol)
   Genes: WP_006273404.1
Subsystem: Benzoate degradation

1. 4-Aminobutyraldehyde:NAD+ oxidoreductase, EC 1.2.1.3
   4-Aminobutanal + H2O + Nicotinamide adenine dinucleotide phosphate => 4-Aminobutanoate + 2 H+ + Nicotinamide adenine dinucleotide phosphate - reduced  (cytosol)
   Genes: WP_006272221.1
Subsystem: Urea cycle and metabolism of amino groups

1. Acetolactate decarboxylase, EC 4.1.1.5
   (S)-2-Acetolactate + H+ => CO2 + R Acetoin  (cytosol)
Subsystem: Carbohydrate Metabolism

1. Acyl-CoA dehydrogenase (butanoyl-CoA), EC 1.3.99.2
   Crotonoyl-CoA + H+ + Nicotinamide adenine dinucleotide - reduced => Butanoyl-CoA + Nicotinamide adenine dinucleotide  (cytosol)
   Genes: WP_006274658.1
2. Acyl-CoA dehydrogenase (hexanoyl-CoA), EC 1.3.1.44
   H+ + Trans-Hex-2-enoyl-CoA + Nicotinamide adenine dinucleotide - reduced => Hexanoyl-CoA (n-C6:0CoA) + Nicotinamide adenine dinucleotide  (cytosol)
   Genes: WP_006274658.1
Subsystem: Fatty Acid Degradation

1. Adenylate kinase (Inorganic triphosphate), EC 2.7.4.3
   AMP + Inorganic triphosphate <=> ADP + Diphosphate  (cytosol)
   Genes: WP_006273913.1
2. CTP synthase  NH3, EC 6.3.4.2
   ATP + Ammonium + UTP => ADP + CTP + 2 H+ + Phosphate  (cytosol)
   Genes: WP_006274336.1
Subsystem: Nucleotide Metabolism

1. Adenylate kinase (d form)
   DAMP + DATP <=> 2 DADP  (cytosol)
   Genes: WP_006273913.1
2. Sulfate adenylyltransferase, EC 2.7.7.4
   ATP + H+ + Sulfate => Adenosine 5'-phosphosulfate + Diphosphate  (cytosol)
   Genes: WP_006272797.1 and WP_006272798.1
Subsystem: Nucleotides

1. 4 amino 5 hydroxymethyl 2 methylpyrimidine synthetase
   5-amino-1-(5-phospho-D-ribosyl)imidazole + H2O => 4-Amino-5-hydroxymethyl-2-methylpyrimidine + Glycolaldehyde + 0.5 O2 + Phosphate  (cytosol)
   Genes: WP_006275302.1
Subsystem: Coenzymes and prosthetic groups

1. Phosphoribosylaminoimidazole carboxylase  ATP dependent
   5-amino-1-(5-phospho-D-ribosyl)imidazole + ATP + CO2 + H2O => 5-amino-1-(5-phospho-D-ribosyl)imidazole-4-carboxylate + ADP + 2 H+ + Phosphate  (cytosol)
   Genes: WP_006274027.1 and WP_085930201.1
Subsystem: Purine metabolism (De novo)

1. L-alanine dehydrogenase, EC 1.4.1.1
   L-Alanine + H2O + Nicotinamide adenine dinucleotide => H+ + Nicotinamide adenine dinucleotide - reduced + Ammonium + Pyruvate  (cytosol)
   Genes: WP_006272647.1
2. Ornithine transacetylase, EC 2.3.1.35
   N2-Acetyl-L-ornithine + L-Glutamate <=> N-Acetyl-L-glutamate + Ornithine  (cytosol)
   Genes: WP_040308591.1
Subsystem: Amino Acid Metabolism

1. D-alanine transaminase, EC 2.6.1.21
   2-Oxoglutarate + D-Alanine <=> D-Glutamate + Pyruvate  (cytosol)
   Genes: WP_006274367.1
Subsystem: Stickland Reaction

1. Aldehyde dehydrogenase  formaldehyde  NAD, EC 1.2.1.46
   Formaldehyde + H2O + Nicotinamide adenine dinucleotide => Formate + 2 H+ + Nicotinamide adenine dinucleotide - reduced  (cytosol)
   Genes: WP_006275010.1
Subsystem: Redox Metabolism

1. Beta-glucosidase, EC 3.2.1.74
   H2O + Cellobiose => 2 D-Glucose  (cytosol)
   Genes: WP_006273642.1 or WP_006275317.1
2. Alpha glucosidase, EC 3.2.1.20
   H2O + Maltose => 2 D-Glucose  (cytosol)
   Genes: WP_006273137.1 or WP_050808212.1
Subsystem: Starch and sucrose metabolism

1. Cellobiose phosphorylase, EC 2.4.1.20
   Phosphate + Cellobiose <=> D-Glucose 1-phosphate + D-Glucose  (cytosol)
   Genes: WP_006274057.1
2. Endoglucanase (beta-1,4 glc) (extracellular)
   124 H2O + Celluose (n=500 repeating units, beta-1,4 glc) => 125 Cellulose (n=4 repeating units)  (extracellular space)
   Genes: WP_006275328.1
Subsystem: Cellulose Metabolism

1. D amino acid oxidase, EC 1.4.3.3
   D-Alanine + H2O + O2 => Hydrogen peroxide + Ammonium + Pyruvate  (cytosol)
   Genes: WP_006273458.1
Subsystem: Other Amino Acid Metabolism

1. Deoxyguanosine kinase, EC 2.7.1.113, 2.7.1.145, 2.7.1.74
   ATP + Deoxyguanosine => ADP + DGMP + H+  (cytosol)
2. Gnnuc, EC 3.2.2.8
   Guanosine + H2O => Guanine + D-Ribose  (cytosol)
   Genes: WP_040309282.1
Subsystem: Purine metabolism

1. GTP cyclohydrolase II
   GTP + 3 H2O => Formate + 2 H+ + Diphosphate + 2 5 Diamino 6 hydroxy 4 5 phosphoribosylamino pyrimidine  (cytosol)
   Genes: WP_006274266.1
2. Diaminohydroxyphosphoribosylaminopyrimidine deaminase
   H+ + H2O + 2 5 Diamino 6 hydroxy 4 5 phosphoribosylamino pyrimidine => 5-Amino-6-(5'-phosphoribosylamino)uracil + Ammonium  (cytosol)
   Genes: WP_083811431.1
Subsystem: Riboflavin metabolism

1. Quinon:iron(III) oxidoreductase
   2 Fe3+ [extracellular space] + Ubiquinol [cytosol] => 2 Fe2+ [extracellular space] + 2 H+ [extracellular space] + Ubiquinone [cytosol]
Subsystem: Energy Metabolism

1. Beta-glucuronidase (tryptophanyl)
   H2O + Tryptophanyl-beta-D-glucuronide => D-Glucuronate + H+ + L-Tryptophan  (cytosol)
   Genes: WP_083811514.1
2. Glucuronosyltransferase (tryptophanyl)
   L-Tryptophan + UDP-D-glucuronate <=> UDP + Tryptophanyl-beta-D-glucuronide  (cytosol)
Subsystem: Galactose metabolism

1. Glycolate oxidase, EC 1.1.3.15
   Glycolate + O2 => Glyoxylate + Hydrogen peroxide  (cytosol)
2. Glyoxylate oxidase
   Glyoxylate + H2O + Nicotinamide adenine dinucleotide => 2 H+ + Nicotinamide adenine dinucleotide - reduced + Oxalate  (cytosol)
   Genes: WP_006272221.1
Subsystem: Glyoxylate and dicarboxylate metabolism

1. Glyoxalase I; Ni-dependent, EC 4.4.1.5
   (R)-S-Lactoylglutathione <=> Reduced glutathione + Methylglyoxal  (cytosol)
   Genes: WP_006271039.1
Subsystem: Calvin cycle/Pentose phosphate pathway

1. Glutathione hydralase (periplasmic), EC 3.4.19, 3.4.19.13
   Reduced glutathione + H2O => Cys-Gly + L-Glutamate  (cytosol)
Subsystem: Glutathione metabolism

1. Hydroxymethylglutaryl-CoA lyase, EC 4.1.3.4
   Hydroxymethylglutaryl CoA => Acetoacetate + Acetyl-CoA  (cytosol)
   Genes: WP_006271353.1
Subsystem: Terpenoid backbone biosynthesis

1. Lactate dehydrogenase
   Menaquinol 8 + 2 Pyruvate + Dihydrolipoyl carrier protein LarG <=> 2 D-Lactate + Menaquinone 8 + Lipoyl carrier protein LarG  (cytosol)
Subsystem: Anaplerotic Pathway

1. LDH D1
   D-Lactate + Menaquinone 6 => Pyruvate + Menaquinol 6  (cytosol)
Subsystem: Respiratory chain

1. Laminaribiase
   H2O + Laminaribiose => 2 D-Glucose  (cytosol)
   Genes: WP_006273642.1 or WP_006275317.1
2. Laminarinase (extracellular)
   14 H2O + Laminarin (n=30 repeat units, beta -1,3 glc) => 15 Laminaribiose  (extracellular space)
   Genes: WP_006273999.1
Subsystem: Laminarine Metabolism

1. Dihydrolipoamide dehydrogenase
   Nicotinamide adenine dinucleotide + Dihydrolipoyl carrier protein LarG => H+ + Nicotinamide adenine dinucleotide - reduced + Lipoyl carrier protein LarG  (cytosol)
Subsystem: Glycine, serine and threonine metabolism

1. Methylmalonate-semialdehyde dehydrogenase (propanol), EC 1.2.1.87
   Coenzyme A + Nicotinamide adenine dinucleotide + Propanal <=> H+ + Nicotinamide adenine dinucleotide - reduced + Propanoyl-CoA  (cytosol)
   Genes: WP_006274656.1
Subsystem: 1 2 Propanediol Catabolism

1. Methylmalonate-semialdehyde dehydrogenase (malonic semialdehyde), EC 1.2.1.27
   Coenzyme A + Malonate semialdehyde + Nicotinamide adenine dinucleotide => Acetyl-CoA + CO2 + Nicotinamide adenine dinucleotide - reduced  (cytosol)
   Genes: WP_006274656.1
Subsystem: Inositol Metabolism

1. Ammomnium proton dissociation
   H+ + Ammonia <=> Ammonium  (cytosol)
   Genes: none (spontaneous)
Subsystem: Other

1. Nucleoside-triphosphatase (ATP), EC 3.6.4.9
   ATP + H2O => ADP + H+ + Phosphate  (cytosol)
   Genes: WP_006271249.1 or WP_006272335.1 or WP_006272563.1 or WP_006274993.1
2. ATP maintenance requirement, EC 3.6.1.15, 3.6.1.3, 3.6.1.5
   ATP + H2O => ADP + H+ + Phosphate  (cytosol)
   Genes: none (spontaneous)
Subsystem: Biomass and maintenance functions

1. NTRARz
   Nitrate + Reduced thioredoxin => H2O + Nitrite + Oxidized thioredoxin  (cytosol)
   Genes: WP_006271427.1
Subsystem: Nitrite metabolism

1. Phenylacetic acid transport via outer membrane porin
   Phenylacetic acid [extracellular space] <=> Phenylacetic acid [periplasm]
   Genes: WP_006272553.1 or WP_006274087.1
Subsystem: Aromatic Acid Breakdown

1. Polyphosphate kinase
   ATP + Diphosphate => ADP + Inorganic triphosphate  (cytosol)
   Genes: WP_006274175.1 or WP_006274809.1
2. Polyphosphate kinase
   ATP + Phosphate => ADP + Diphosphate  (cytosol)
   Genes: WP_006274809.1
Subsystem: Respiration

1. Phosphoribosylformylglycinamidine synthase, EC 6.3.5.3
   ATP + N2-Formyl-N1-(5-phospho-D-ribosyl)glycinamide + L-Glutamine + H2O => ADP + 2-(Formamido)-N1-(5-phospho-D-ribosyl)acetamidine + L-Glutamate + 2 H+ + Phosphate  (cytosol)
   Genes: WP_006274939.1 and WP_006274941.1 and WP_031237123.1
2. Uricase, EC 1.7.3.3
   2 H2O + O2 + Urate => Allantoin + CO2 + Hydrogen peroxide  (cytosol)
   Genes: WP_006273819.1 or WP_083811520.1
Subsystem: Nucleotides and nucleic acids

1. Raffinose hydrolase, EC 3.2.1.26
   H2O + Raffinose => D-Fructose + Melibiose  (periplasm)
Subsystem: Alternate Carbon source

1. D sorbitol transport in via proton symport
   H+ [extracellular space] + D-Sorbitol [extracellular space] => H+ [cytosol] + D-Sorbitol [cytosol]
   Genes: WP_006274058.1
Subsystem: Secondary transporters

1. Succinyl-coA reductase (NADPH), EC 1.2.1.76
   H+ + Nicotinamide adenine dinucleotide phosphate - reduced + Succinyl-CoA <=> Coenzyme A + Nicotinamide adenine dinucleotide phosphate + Succinic semialdehyde  (cytosol)
   Genes: WP_040310008.1
Subsystem: Oxidoreduction of electron transfer metabolites

1. Succinate transport via ABC system
   ATP [cytosol] + H2O [cytosol] + Succinate [extracellular space] => ADP [cytosol] + H+ [cytosol] + Phosphate [cytosol] + Succinate [cytosol]
   Genes: WP_050808390.1
Subsystem: SUCC transport

1. Sucrose transport in via ABC transport
   ATP [cytosol] + H2O [cytosol] + Sucrose [extracellular space] => ADP [cytosol] + H+ [cytosol] + Phosphate [cytosol] + Sucrose [cytosol]
Subsystem: SUC transport

1. DTDP-4-dehydrorhamnose reductase, EC 1.1.1.133
   DTDP-L-rhamnose + Nicotinamide adenine dinucleotide phosphate <=> DTDP-4-dehydro-6-deoxy-L-mannose + H+ + Nicotinamide adenine dinucleotide phosphate - reduced  (cytosol)
Subsystem: Lipopolysaccharide biosynthesis

1. Hydrogen peroxide reductase (thioredoxin), EC 1.11.1.16
   Hydrogen peroxide + Reduced thioredoxin => 2 H2O + Oxidized thioredoxin  (cytosol)
   Genes: (WP_006270971.1 and WP_006274203.1) or (WP_006271224.1 and WP_006274203.1)
Subsystem: Cofactor and Prosthetic Group Metabolism